A KEGG organism pathway
Organism: Bacillus subtilis subsp. subtilis 168 (Prokaryotes > Bacteria > Bacilli > Bacillus)

[Genes]
rpoB (BSU01070): DNA-directed RNA polymerase subunit beta [K03043; EC 2.7.7.6]
rpoC (BSU01080): DNA-directed RNA polymerase subunit beta' [K03046; EC 2.7.7.6]
rpoA (BSU01430): DNA-directed RNA polymerase subunit alpha [K03040; EC 2.7.7.6]
rpoZ (BSU15690): DNA-directed RNA polymerase subunit omega [K03060; EC 2.7.7.6]
rpoE (BSU37160): DNA-directed RNA polymerase subunit delta [K03048]

This pathway is RNA polymerase - Bacillus subtilis subsp. subtilis 168.
KEGG pathway bsu03020
Class: Genetic Information Processing > Transcription
